Ligand: FGF5
Organism: Gallus gallus

Receptors in cell-cell communication lists:
- FGFR1 (Fibroblast growth factor receptor 1): listed by ConnectomeDB2025; inferred from the human pair; PMID 8386828, 8663044
- FGFR2 (Fibroblast growth factor receptor 2): listed by ConnectomeDB2025; inferred from the human pair; PMID 38637504, 8386828, 8663044
- FGFR3 (Fibroblast growth factor receptor 3): listed by ConnectomeDB2025; inferred from the human pair; PMID 8663044
- FGFR4: listed by ConnectomeDB2025; inferred from the human pair; PMID 8663044